DTTP biosynthesis in Penicillium rubens Wisconsin 54-1255

Class: Pyrimidine metabolism. Proteins placed by automatic annotation (unreviewed entries).

Member: thymidylate synthase (EC 2.1.1.45). Genes: Pc13g06460 (B6H3G1)
  dUMP + (6R)-5,10-methylene-5,6,7,8-tetrahydrofolate = 7,8-dihydrofolate + dTMP [RHEA:12104]
